A KEGG organism pathway
Organism: Phytophthora sojae (Eukaryotes > Protists > Stramenopiles > Oomycetes)
Projected from a reference pathway through KEGG orthologs, so not all of it need apply to this organism.

[Reaction sequence 1]
Step 1: (S)-Malate <=> Pyruvate + CO2. (S)-Malate + NADP+ <=> Pyruvate + CO2 + NADPH + H+ (R00216, EC 1.1.1.40). Catalysed by malate dehydrogenase (oxaloacetate-decarboxylating)(NADP+): PHYSODRAFT_314431, PHYSODRAFT_559636.
Step 2: Pyruvate => Phosphoenolpyruvate. ATP + Pyruvate + Orthophosphate <=> AMP + Phosphoenolpyruvate + Diphosphate (R00206, EC 2.7.9.1). Catalysed by pyruvate, orthophosphate dikinase: PHYSODRAFT_343277, PHYSODRAFT_473609, PHYSODRAFT_477009, PHYSODRAFT_477481, PHYSODRAFT_552258.

[Reaction sequence 2 (genes listed for only part of it)]
Step 1: CO2 + D-Ribulose 1,5-bisphosphate => 3-Phospho-D-glycerate. Reaction R00024. No gene is listed for this step.
Step 2: 3-Phospho-D-glycerate => 3-Phospho-D-glyceroyl phosphate. ATP + 3-Phospho-D-glycerate <=> ADP + 3-Phospho-D-glyceroyl phosphate (R01512, EC 2.7.2.3). Catalysed by phosphoglycerate kinase: PHYSODRAFT_355963, PHYSODRAFT_560711.
Step 3: 3-Phospho-D-glyceroyl phosphate => D-Glyceraldehyde 3-phosphate. D-Glyceraldehyde 3-phosphate + Orthophosphate + NAD+ <=> 3-Phospho-D-glyceroyl phosphate + NADH + H+ (R01061, EC 1.2.1.12). Catalysed by glyceraldehyde 3-phosphate dehydrogenase (phosphorylating): PHYSODRAFT_285407, PHYSODRAFT_285408, PHYSODRAFT_285579, PHYSODRAFT_329236, PHYSODRAFT_354375, PHYSODRAFT_557387.
Step 4: D-Glyceraldehyde 3-phosphate <=> Glycerone phosphate (R01015, EC 5.3.1.1). Catalysed by triosephosphate isomerase (TIM): PHYSODRAFT_285741.
Step 5: D-Glyceraldehyde 3-phosphate + Glycerone phosphate => D-Fructose 1,6-bisphosphate. Reaction R01068. No gene is listed for this step.
Step 6: D-Fructose 1,6-bisphosphate => D-Fructose 6-phosphate. D-Fructose 1,6-bisphosphate + H2O <=> D-Fructose 6-phosphate + Orthophosphate (R00762, EC 3.1.3.11). Catalysed by fructose-1,6-bisphosphatase I: PHYSODRAFT_329369, PHYSODRAFT_354389.
Step 7: D-Fructose 6-phosphate + D-Glyceraldehyde 3-phosphate <=> D-Erythrose 4-phosphate + D-Xylulose 5-phosphate (R01067, EC 2.2.1.1). Catalysed by transketolase: PHYSODRAFT_259407.
Step 8: D-Erythrose 4-phosphate + Glycerone phosphate => Sedoheptulose 1,7-bisphosphate. Reaction R01829. No gene is listed for this step.
Step 9: From the product of step 7: D-Erythrose 4-phosphate + D-Fructose 6-phosphate => Sedoheptulose 7-phosphate + D-Glyceraldehyde 3-phosphate. Sedoheptulose 7-phosphate + D-Glyceraldehyde 3-phosphate <=> D-Erythrose 4-phosphate + D-Fructose 6-phosphate (R08575, EC 2.2.1.2). Catalysed by transaldolase: PHYSODRAFT_295949.
Step 10: From the product of step 8: Sedoheptulose 1,7-bisphosphate => Sedoheptulose 7-phosphate. Reaction R01845. No gene is listed for this step.
Step 11: Sedoheptulose 7-phosphate + D-Glyceraldehyde 3-phosphate <=> D-Ribose 5-phosphate + D-Xylulose 5-phosphate (R01641, EC 2.2.1.1). Catalysed by transketolase: PHYSODRAFT_259407.
Step 12: D-Ribose 5-phosphate <=> D-Ribulose 5-phosphate (R01056, EC 5.3.1.6). Catalysed by ribose 5-phosphate isomerase A: PHYSODRAFT_532575.
Step 13: From the product of step 11: D-Xylulose 5-phosphate => D-Ribulose 5-phosphate. D-Ribulose 5-phosphate <=> D-Xylulose 5-phosphate (R01529, EC 5.1.3.1). Catalysed by ribulose-phosphate 3-epimerase: PHYSODRAFT_251615, PHYSODRAFT_251616, PHYSODRAFT_341998.
Step 14: D-Ribulose 5-phosphate => D-Ribulose 1,5-bisphosphate. Reaction R01523. No gene is listed for this step.

[Reaction sequence 3 (genes listed for only part of it)]
Step 1: Phosphoenolpyruvate => Oxaloacetate. Reaction R00345. No gene is listed for this step.
Step 2: Oxaloacetate <=> L-Aspartate. L-Aspartate + 2-Oxoglutarate <=> Oxaloacetate + L-Glutamate (R00355, EC 2.6.1.1). Catalysed by aspartate aminotransferase, mitochondrial: PHYSODRAFT_284595.
Step 3: L-Aspartate <=> Oxaloacetate. Reaction R00355 (PHYSODRAFT_284595), as in step 2 of reaction sequence 3.
Step 4: Oxaloacetate => (S)-Malate. (S)-Malate + NAD+ <=> Oxaloacetate + NADH + H+ (R00342, EC 1.1.1.37). Catalysed by malate dehydrogenase: PHYSODRAFT_358973; malate dehydrogenase: PHYSODRAFT_286325.
Step 5: (S)-Malate => Pyruvate. Reaction R00214. No gene is listed for this step.
Step 6: Pyruvate <=> L-Alanine. L-Alanine + 2-Oxoglutarate <=> Pyruvate + L-Glutamate (R00258, EC 2.6.1.2). Catalysed by alanine transaminase: PHYSODRAFT_476244, PHYSODRAFT_477603.
Step 7: L-Alanine <=> Pyruvate. Reaction R00258 (PHYSODRAFT_476244, PHYSODRAFT_477603), as in step 6 of reaction sequence 3.
Step 8: Pyruvate => Phosphoenolpyruvate. Reaction R00206 (PHYSODRAFT_343277, PHYSODRAFT_473609, PHYSODRAFT_477009, PHYSODRAFT_477481, PHYSODRAFT_552258), as in step 2 of reaction sequence 1.

Name of this pathway: Carbon fixation in photosynthetic organisms - Phytophthora sojae
KEGG pathway psoj00710
Class: Metabolism > Energy metabolism

[Modules complete in this genome]
* CAM (Crassulacean acid metabolism), light (M00169)
